Peptidyl-diphthamide biosynthesis in Cochlearius cochlearius

Class: Protein modification. Proteins placed by automatic annotation (unreviewed entries).

Member: diphthine--ammonia ligase (EC 6.3.1.14). Genes: Dph6 (COCCOC_R03211, A0A7K8PIN2)
  diphthine-[translation elongation factor 2] + NH4(+) + ATP = diphthamide-[translation elongation factor 2] + AMP + diphosphate + H(+) [RHEA:19753]
Member: 2-(3-amino-3-carboxypropyl)histidine synthase (EC 2.5.1.108). Genes: Dph1 (COCCOC_R01222, A0A7K8PYW5)
  L-histidyl-[translation elongation factor 2] + S-adenosyl-L-methionine = 2-[(3S)-amino-3-carboxypropyl]-L-histidyl-[translation elongation factor 2] + S-methyl-5'-thioadenosine + H(+) [RHEA:36783]
Member: diphthine methyl ester synthase (EC 2.1.1.314). Genes: Dph5 (COCCOC_R02462, A0A7K8PM99)
  2-[(3S)-amino-3-carboxypropyl]-L-histidyl-[translation elongation factor 2] + 4 S-adenosyl-L-methionine = diphthine methyl ester-[translation elongation factor 2] + 4 S-adenosyl-L-homocysteine + 3 H(+) [RHEA:42652]
Other members. Genes: Dph2 (COCCOC_R09489, A0A7K8PA98)
